Peptidoglycan biosynthesis in Streptomyces sioyaensis

Class: Cell wall biogenesis. Proteins placed by automatic annotation (unreviewed entries).

Member: D-alanine--D-alanine ligase (EC 6.3.2.4). Genes: ddl (EST54_22670, A0A4Q1QRL9)
  2 D-alanine + ATP = D-alanyl-D-alanine + ADP + phosphate + H(+) [RHEA:11224]
Member: UDP-N-acetylmuramate dehydrogenase (EC 1.3.1.98). Genes: murB (EST54_16695, A0A4Q1R349), murB (EST54_12435, A0A4V1NQ83)
  UDP-N-acetyl-alpha-D-muramate + NADP(+) = UDP-N-acetyl-3-O-(1-carboxyvinyl)-alpha-D-glucosamine + NADPH + H(+) [RHEA:12248]
Member: UDP-N-acetylmuramoyl-L-alanine--D-glutamate ligase (EC 6.3.2.9). Genes: murD (EST54_14315, A0A4Q1R4K0)
  UDP-N-acetyl-alpha-D-muramoyl-L-alanine + D-glutamate + ATP = UDP-N-acetyl-alpha-D-muramoyl-L-alanyl-D-glutamate + ADP + phosphate + H(+) [RHEA:16429]
Member: UDP-N-acetylglucosamine 1-carboxyvinyltransferase (EC 2.5.1.7). Genes: murA (EST54_05785, A0A4Q1R7Z9)
  phosphoenolpyruvate + UDP-N-acetyl-alpha-D-glucosamine = UDP-N-acetyl-3-O-(1-carboxyvinyl)-alpha-D-glucosamine + phosphate [RHEA:18681]
Member: UDP-N-acetylmuramate--L-alanine ligase (EC 6.3.2.8). Genes: murC (EST54_22200, A0A4Q1QRY6)
  UDP-N-acetyl-alpha-D-muramate + L-alanine + ATP = UDP-N-acetyl-alpha-D-muramoyl-L-alanine + ADP + phosphate + H(+) [RHEA:23372]
Member: UDP-N-acetylmuramoyl-L-alanyl-D-glutamate--2,6-diaminopimelate ligase (EC 6.3.2.13). Genes: murE (EST54_14300, A0A4Q1R1T9)
  UDP-N-acetyl-alpha-D-muramoyl-L-alanyl-D-glutamate + meso-2,6-diaminopimelate + ATP = UDP-N-acetyl-alpha-D-muramoyl-L-alanyl-gamma-D-glutamyl-meso-2,6-diaminopimelate + ADP + phosphate + H(+) [RHEA:23676]
Member: UDP-N-acetylmuramoyl-tripeptide--D-alanyl-D-alanine ligase (EC 6.3.2.10). Genes: murF (EST54_14305, A0A4Q1QU80)
  D-alanyl-D-alanine + UDP-N-acetyl-alpha-D-muramoyl-L-alanyl-gamma-D-glutamyl-meso-2,6-diaminopimelate + ATP = UDP-N-acetyl-alpha-D-muramoyl-L-alanyl-gamma-D-glutamyl-meso-2,6-diaminopimeloyl-D-alanyl-D-alanine + ADP + phosphate + H(+) [RHEA:28374]
Member: phospho-N-acetylmuramoyl-pentapeptide-transferase (EC 2.7.8.13). Genes: mraY (EST54_14310, A0A4Q1QUC7)
  UDP-N-acetyl-alpha-D-muramoyl-L-alanyl-gamma-D-glutamyl-meso-2,6-diaminopimeloyl-D-alanyl-D-alanine + di-trans,octa-cis-undecaprenyl phosphate = di-trans,octa-cis-undecaprenyl diphospho-N-acetyl-alpha-D-muramoyl-L-alanyl-D-glutamyl-meso-2,6-diaminopimeloyl-D-alanyl-D-alanine + UMP [RHEA:28386]
Member: undecaprenyldiphospho-muramoylpentapeptide beta-N-acetylglucosaminyltransferase (EC 2.4.1.227). Genes: murG (EST54_15695, A0A4Q1R165), murG (EST54_14325, A0A4Q1R453)
  di-trans,octa-cis-undecaprenyl diphospho-N-acetyl-alpha-D-muramoyl-L-alanyl-D-glutamyl-meso-2,6-diaminopimeloyl-D-alanyl-D-alanine + UDP-N-acetyl-alpha-D-glucosamine = di-trans,octa-cis-undecaprenyl diphospho-[N-acetyl-alpha-D-glucosaminyl-(1->4)]-N-acetyl-alpha-D-muramoyl-L-alanyl-D-glutamyl-meso-2,6-diaminopimeloyl-D-alanyl-D-alanine + UDP + H(+) [RHEA:31227]
Member: lipid II isoglutaminyl synthase (glutamine-hydrolyzing) (EC 6.3.5.13); glutaminase (EC 3.5.1.2). Genes: gatD (EST54_00405, A0A4Q1RCH3)
  beta-D-GlcNAc-(1->4)-Mur2Ac(oyl-L-Ala-gamma-D-Glu-L-Lys-D-Ala-D-Ala)-di-trans,octa-cis-undecaprenyl diphosphate + L-glutamine + ATP + H2O = beta-D-GlcNAc-(1->4)-Mur2Ac(oyl-L-Ala-D-isoglutaminyl-L-Lys-D-Ala-D-Ala)-di-trans,octa-cis-undecaprenyl diphosphate + L-glutamate + ADP + phosphate + H(+) [RHEA:57928]
  L-glutamine + H2O = L-glutamate + NH4(+) [RHEA:15889]
Member: lipid II isoglutaminyl synthase (glutamine-hydrolyzing) (EC 6.3.5.13). Genes: murT (EST54_00400, A0A4Q1RCM0)
  beta-D-GlcNAc-(1->4)-Mur2Ac(oyl-L-Ala-gamma-D-Glu-L-Lys-D-Ala-D-Ala)-di-trans,octa-cis-undecaprenyl diphosphate + L-glutamine + ATP + H2O = beta-D-GlcNAc-(1->4)-Mur2Ac(oyl-L-Ala-D-isoglutaminyl-L-Lys-D-Ala-D-Ala)-di-trans,octa-cis-undecaprenyl diphosphate + L-glutamate + ADP + phosphate + H(+) [RHEA:57928]
  beta-D-GlcNAc-(1->4)-Mur2Ac(oyl-L-Ala-gamma-D-O-P-Glu-L-Lys-D-Ala-D-Ala)-di-trans,octa-cis-undecaprenyl diphosphate + NH4(+) = beta-D-GlcNAc-(1->4)-Mur2Ac(oyl-L-Ala-D-isoglutaminyl-L-Lys-D-Ala-D-Ala)-di-trans,octa-cis-undecaprenyl diphosphate + phosphate + H(+) [RHEA:57932]
  beta-D-GlcNAc-(1->4)-Mur2Ac(oyl-L-Ala-gamma-D-Glu-L-Lys-D-Ala-D-Ala)-di-trans,octa-cis-undecaprenyl diphosphate + ATP = beta-D-GlcNAc-(1->4)-Mur2Ac(oyl-L-Ala-gamma-D-O-P-Glu-L-Lys-D-Ala-D-Ala)-di-trans,octa-cis-undecaprenyl diphosphate + ADP [RHEA:59488]
Other members. Genes: EST54_31315 (A0A4Q1QHM6), EST54_33150 (A0A4Q1QPQ0), EST54_28925 (A0A4Q1QSK3), EST54_28740 (A0A4Q1QT40), EST54_17785 (A0A4Q1QV41), EST54_27615 (A0A4Q1QXH9), EST54_12125 (A0A4Q1R2U1), EST54_06990 (A0A4Q1R7A8), EST54_28735 (A0A4V1NNW9)
